Organism: Vibrio ziniensis. Proteins placed by automatic annotation (unreviewed entries).

Sub-pathway: (4-hydroxyphenyl)pyruvate from prephenate (NAD(+) route)
Step 1 of 1: prephenate dehydrogenase (EC 1.3.1.12); chorismate mutase (EC 5.4.99.5). Genes: tyrA (G5S32_02980, A0A6G7CFU3)
  prephenate + NAD(+) = 3-(4-hydroxyphenyl)pyruvate + CO2 + NADH [RHEA:13869]
  chorismate = prephenate [RHEA:13897]

Pathway: L-tyrosine biosynthesis (amino-acid biosynthesis) in Vibrio ziniensis.
